# Melanogenesis - Corvus brachyrhynchos (American crow)
KEGG pathway cbrc04916
Organism: Corvus brachyrhynchos (American crow) (Eukaryotes > Animals > Birds > Passeriformes)
The steps and any description are KEGG's general ones. This genome's genes are matched to them by orthology.
Class: Organismal Systems > Endocrine system

Cutaneous melanin pigment plays a critical role in camouflage, mimicry, social communication, and protection against harmful effects of solar radiation. Melanogenesis is under complex regulatory control by multiple agents. The most important positive regulator of melanogenesis is the MC1 receptor with its ligands melanocortic peptides. MC1R activates the cyclic AMP (cAMP) response-element binding protein (CREB). Increased expression of MITF and its activation by phosphorylation (P) stimulate the transcription of tyrosinase (TYR), tyrosinase-related protein 1 (TYRP1), and dopachrome tautomerase (DCT), which produce melanin. Melanin synthesis takes place within specialized intracellular organelles named melanosomes. Melanin-containing melanosomes then move from the perinuclear region to the dendrite tips and are transferred to keratinocytes by a still not well-characterized mechanism.

[Interactions and regulation (reference wiring, genes placed by orthology)]
* GNAS activates ADCY1 group (ADCY1, ADCY2, ADCY5, ADCY6, ADCY7, ADCY8, ADCY9).
* WNT2 group (WNT2, WNT2B, WNT3, WNT3A, WNT4, WNT5A, WNT5B, WNT6, WNT7B, WNT8A, WNT8B, WNT9B, WNT9A, WNT10A, WNT11, WNT16, WNT1, 103614056 [WNT4], 103623312 [WNT11]) activates FZD2 group (FZD2, FZD3, FZD4, FZD5, FZD6, FZD1, FZD7, FZD10, FZD9) by phosphorylation.
* FZD2 group activates GNAO1/103613258 [GNAQ]/103616457 [GNAQ] by phosphorylation.
* GNAO1/103613258 [GNAQ]/103616457 [GNAQ] activates DVL1/DVL3 by phosphorylation.
* DVL1/DVL3 inhibits GSK3B.
* GSK3B inhibits CTNNB1 by phosphorylation.
* CTNNB1 activates TCF7 group (TCF7, TCF7L1, TCF7L2, LEF1).
* TCF7 group induces expression of MITF.
* PRKACB activates the complex of EP300/CREBBP + CREB1 group (CREB1, CREB3, CREB3L2, CREB3L1, CREB3L3) by phosphorylation.
* The complex of EP300/CREBBP + CREB1 group induces expression of MITF.
* KITLG activates KIT.
* KIT activates HRAS/KRAS/NRAS.
* HRAS/KRAS/NRAS activates RAF1.
* RAF1 activates MAP2K1/MAP2K2 by phosphorylation.
* MAP2K1/MAP2K2 activates MAPK1 by phosphorylation.
* MAPK1 activates MITF by phosphorylation.
* MITF induces expression of TYR, TYRP1 and DCT.
* EDN1 activates EDNRB/103622351 [EDNRB].
* EDNRB/103622351 [EDNRB] activates GNAO1 group (GNAO1, GNAI2, GNAI3, 103623407 [GNAI]).
* GNAO1 group activates PLCB4 group (PLCB4, PLCB1, PLCB2, 103624416 [PLCB]).
* PLCB4 group is linked to CALM1 group (CALM1, CALML4, CALM2, 103611353 [CALM]) via Calcium cation.
* PLCB4 group is linked to PRKCA via Diacylglycerol.
* CALM1 group activates CAMK2A group (CAMK2A, CAMK2D, CAMK2B, CAMK2G).
* PRKCA acts indirectly on PRKACB.

[Genes]
* ASIP (103619007): LOW QUALITY PROTEIN: agouti-signaling protein [K08725]
* GNAS (103617997): guanine nucleotide-binding protein G(s) subunit alpha [K04632]
* ADCY1 (103614095): adenylate cyclase type 1 [K08041; EC 4.6.1.1]
* ADCY2 (103618790): adenylate cyclase type 2 [K08042; EC 4.6.1.1]
* ADCY5 (103619683): adenylate cyclase type 5 [K08045; EC 4.6.1.1]
* ADCY6 (103611920): adenylate cyclase type 6 [K08046; EC 4.6.1.1]
* ADCY7 (103620194): adenylate cyclase type 7 isoform X1 [K08047; EC 4.6.1.1]
* ADCY8 (103623540): adenylate cyclase type 8 [K08048; EC 4.6.1.1]
* ADCY9 (103620492): adenylate cyclase type 9 [K08049; EC 4.6.1.1]
* PRKACB (103612625): cAMP-dependent protein kinase catalytic subunit beta isoform X1 [K04345; EC 2.7.11.11]
* CREB1 (103616515): cyclic AMP-responsive element-binding protein 1 [K05870]
* CREB3 (103611623): cyclic AMP-responsive element-binding protein 3 [K09048]
* CREB3L2 (103619590): cyclic AMP-responsive element-binding protein 3-like protein 2 isoform X1 [K09048]
* CREB3L1 (103620750): cyclic AMP-responsive element-binding protein 3-like protein 1 isoform X1 [K09048]
* CREB3L3 (103621173): cyclic AMP-responsive element-binding protein 3-like protein 3 isoform X1 [K09048]
* EP300 (103618244): LOW QUALITY PROTEIN: histone acetyltransferase p300 [K04498; EC 2.3.1.48]
* CREBBP (103620491): CREB-binding protein [K04498; EC 2.3.1.48]
* MITF (103624365): microphthalmia-associated transcription factor isoform X2 [K09455]
* WNT1 (103611915): proto-oncogene Wnt-1 [K03209]
* WNT2 (103614854): protein Wnt-2 [K00182]
* WNT2B (103620357): protein Wnt-2b [K00182]
* WNT3 (103622673): proto-oncogene Wnt-3 [K00312]
* WNT3A (103623918): LOW QUALITY PROTEIN: protein Wnt-3a [K00312]
* 103614056: protein Wnt-4-like [K00408]
* WNT4 (103616186): protein Wnt-4 isoform X1 [K00408]
* WNT5A (103614398): protein Wnt-5a [K00444]
* WNT5B (103624690): LOW QUALITY PROTEIN: protein Wnt-5b [K00444]
* WNT6 (103625542): protein Wnt-6 [K00445]
* WNT7B (103613086): protein Wnt-7b isoform X1 [K00572]
* WNT8A (103614663): protein Wnt-8a [K00714]
* WNT8B (103624472): protein Wnt-8b [K00714]
* WNT9B (103622698): protein Wnt-9b [K01064]
* WNT9A (103623917): protein Wnt-9a [K01064]
* WNT10A (103611322): protein Wnt-10a [K01357]
* WNT11 (103613830): protein Wnt-11 isoform X1 [K01384]
* 103623312: protein Wnt-11b-like [K01384]
* WNT16 (103622098): protein Wnt-16 [K01558]
* FZD1 (103612347): frizzled-1 [K02432]
* FZD7 (103612622): frizzled-7 [K02432]
* FZD2 (103622681): frizzled-2 [K02235]
* FZD3 (103613285): frizzled-3 isoform X1 [K02329]
* FZD4 (103616712): frizzled-4 [K02354]
* FZD5 (103616605): frizzled-5 [K02375]
* FZD6 (103612948): frizzled-6 [K02376]
* FZD10 (103616000): frizzled-10 [K02842]
* FZD9 (103618341): frizzled-9 [K02842]
* GNAO1 (103620296): guanine nucleotide-binding protein G(o) subunit alpha [K04534]
* 103613258: guanine nucleotide-binding protein G(q) subunit alpha [K04634]
* 103616457: guanine nucleotide-binding protein G(q) subunit alpha [K04634]
* DVL1 (103622310): segment polarity protein dishevelled homolog DVL-1 [K02353]
* DVL3 (103625128): segment polarity protein dishevelled homolog DVL-3 isoform X2 [K02353]
* GSK3B (103614017): glycogen synthase kinase-3 beta [K03083; EC 2.7.11.26]
* CTNNB1 (103615789): catenin beta-1 isoform X1 [K02105]
* TCF7 (103614692): transcription factor 7 [K02620]
* TCF7L1 (103620244): LOW QUALITY PROTEIN: transcription factor 7-like 1 [K04490]
* TCF7L2 (103616275): transcription factor 7-like 2 isoform X3 [K04491]
* LEF1 (103617392): lymphoid enhancer-binding factor 1 isoform X1 [K04492]
* KITLG (103622218): kit ligand [K05461]
* KIT (103622552): mast/stem cell growth factor receptor Kit isoform X1 [K05091; EC 2.7.10.1]
* HRAS (103620698): GTPase HRas [K02833]
* KRAS (103623350): GTPase KRas isoform X2 [K07827]
* NRAS (103625276): GTPase NRas [K07828]
* RAF1 (103617696): RAF proto-oncogene serine/threonine-protein kinase isoform X3 [K04366; EC 2.7.11.1]
* MAP2K1 (103619915): dual specificity mitogen-activated protein kinase kinase 1 [K04368; EC 2.7.12.2]
* MAP2K2 (103621207): dual specificity mitogen-activated protein kinase kinase 2 [K04369; EC 2.7.12.2]
* MAPK1 (103616104): mitogen-activated protein kinase 1 [K04371; EC 2.7.11.24]
* TYR (103616715): tyrosinase [K00505; EC 1.14.18.1]
* TYRP1 (103614604): 5,6-dihydroxyindole-2-carboxylic acid oxidase [K00506; EC 1.14.18.-]
* DCT (103614469): L-dopachrome tautomerase isoform X1 [K01827; EC 5.3.3.12]
* EDN1 (103613141): endothelin-1 [K16366]
* 103622351: endothelin [K04198]
* EDNRB (103624420): endothelin [K04198]
* GNAI2 (103614284): guanine nucleotide-binding protein G(i) subunit alpha-2 [K04630]
* GNAI3 (103619467): guanine nucleotide-binding protein G(k) subunit alpha [K04630]
* 103623407: guanine nucleotide-binding protein G(i) subunit alpha-1 [K04630]
* PLCB4 (103622983): 1-phosphatidylinositol 4,5-bisphosphate phosphodiesterase beta-4 isoform X1 [K05858; EC 3.1.4.11]
* PLCB1 (103623017): 1-phosphatidylinositol 4,5-bisphosphate phosphodiesterase beta-1 isoform X1 [K05858; EC 3.1.4.11]
* 103624416: 1-phosphatidylinositol 4,5-bisphosphate phosphodiesterase beta-3-like [K05858; EC 3.1.4.11]
* PLCB2 (103624745): 1-phosphatidylinositol 4,5-bisphosphate phosphodiesterase beta-2 isoform X1 [K05858; EC 3.1.4.11]
* 103611353: calmodulin, striated muscle [K02183]
* CALM1 (103612112): calmodulin [K02183]
* CALML4 (103619856): calmodulin-like protein 4 [K02183]
* CALM2 (103622754): calmodulin [K02183]
* CAMK2A (103611405): calcium/calmodulin-dependent protein kinase type II subunit alpha isoform X1 [K04515; EC 2.7.11.17]
* CAMK2D (103619207): calcium/calmodulin-dependent protein kinase type II subunit delta isoform X1 [K04515; EC 2.7.11.17]
* CAMK2B (103620297): calcium/calmodulin-dependent protein kinase type II subunit beta [K04515; EC 2.7.11.17]
* CAMK2G (103624446): calcium/calmodulin-dependent protein kinase type II subunit gamma [K04515; EC 2.7.11.17]
* PRKCA (103620084): protein kinase [K02677; EC 2.7.11.13]

[Compounds on the reference map, across all species]
Calcium cation; L-Tyrosine; Diacylglycerol; 3',5'-Cyclic AMP; D-myo-Inositol 1,4,5-trisphosphate; Melanin

[Related pathways]
* Tyrosine metabolism; MAPK signaling pathway; Wnt signaling pathway
